Regulon: Araip.24AK5 targets
Species: Arachis ipaensis
Database: PlantRegMap
Method: promoter motif matches that lie in conserved elements or pass the FunTFBS conservation filter

Targets with a functional binding site (FunTFBS) (49):
Araip.0Q8IW, Araip.1J5J5, Araip.1XA06, Araip.227GZ, Araip.2404G, Araip.279B9, Araip.3B0US, Araip.3T09B, Araip.427NW, Araip.647BE, Araip.6XC58, Araip.849ER, Araip.A5C77, Araip.AS3YV, Araip.B0RQS, Araip.BL33W, Araip.C7WTW, Araip.E15FG, Araip.F5HRN, Araip.F8ZTU, Araip.FPJ1M, Araip.FS8SK, Araip.GD3PG, Araip.GK0QP, Araip.GM32M,
Araip.GVK2U, Araip.H1Q4T, Araip.H5GIN, Araip.HWD4L, Araip.IAV9N, Araip.J0WZR, Araip.J1GQC, Araip.J3WHP, Araip.KJX0A, Araip.L2VNX, Araip.L8K4F, Araip.LFA21, Araip.PU5EV, Araip.QF5PU, Araip.S51EU, Araip.T0HC2, Araip.T8T39, Araip.V2KQZ, Araip.VB92I, Araip.VGJ9R, Araip.VXP95, Araip.Y4DBT, Araip.ZH60G, Araip.ZKH0K

Targets with a motif in a conserved element (293):
Araip.0178A Araip.035HF Araip.05CR0 Araip.05VR1 Araip.097ZM Araip.09B71 Araip.0IU0U Araip.0S3BV Araip.0T8DC Araip.0W448 Araip.14Z5H Araip.197DB Araip.1A5BM Araip.1F9FC Araip.1H1H0 Araip.1ML5W Araip.1R8Y6 Araip.1S689 Araip.1SE6K Araip.1U8TI Araip.22CZG Araip.26B5V Araip.2A5BK Araip.2D3N5 Araip.2E5U0
Araip.2YP2G Araip.306R5 Araip.32WN1 Araip.360L9 Araip.3P2H0 Araip.3W1KE Araip.3Y3FX Araip.3Y5DK Araip.42LGY Araip.46Y3T Araip.48K15 Araip.4C9AQ Araip.4JF3X Araip.4M085 Araip.4UA5D Araip.4UX45 Araip.4X7SR Araip.4Y0L7 Araip.52ZQB Araip.53C4X Araip.56WMB Araip.5C4KN Araip.5G0TZ Araip.5L0K7 Araip.5MH5W
Araip.5Q25R Araip.5Q6DZ Araip.5TV82 Araip.5ZD2Y Araip.62CH4 Araip.6347S Araip.65II6 Araip.669KS Araip.698LF Araip.6AC3Q Araip.6FG7P Araip.6K2AJ Araip.6V57K Araip.72X39 Araip.74IBX Araip.7C4DD Araip.7D6EJ Araip.7M3FG Araip.7M6VI Araip.7Y47H Araip.85RU7 Araip.89FXQ Araip.89ZIQ Araip.8YU29 Araip.91947
Araip.91YNI Araip.92TT8 Araip.96DV6 Araip.96IPE Araip.9J95X Araip.9K0LI Araip.9K299 Araip.9K4BS Araip.9S7LJ Araip.A1GKY Araip.A24U7 Araip.A34IS Araip.A3V01 Araip.A9R22 Araip.AUQ13 Araip.B1U9G Araip.B594V Araip.B598Z Araip.B5RUJ Araip.B72DY Araip.B8XKG Araip.B9S1X Araip.BH5Q5 Araip.BMG4F Araip.BP6MA
Araip.BUW0U Araip.C0T71 Araip.C4BMV Araip.C69IZ Araip.CCM9G Araip.CK7HQ Araip.D16QR Araip.D5FHV Araip.DAC9M Araip.DC4LL Araip.DC9BM Araip.DE4JR Araip.DR3UJ Araip.DYV42 Araip.E184W Araip.EF3DD Araip.EFK2L Araip.EN37W Araip.EN5D0 Araip.EZ87E Araip.F2FX9 Araip.F49MZ Araip.F4F1R Araip.FG09W Araip.FH16V
Araip.FI5UZ Araip.FIS9B Araip.FVL5K Araip.FW2CL Araip.G0G46 Araip.G34L5 Araip.G3KVX Araip.G7F8Y Araip.G9Q1I Araip.GV8P6 Araip.GVP17 Araip.H4QT2 Araip.H68NF Araip.HY0QZ Araip.I2X2E Araip.I3MB4 Araip.IA76A Araip.IC9FD Araip.ICE1V Araip.IG2YW Araip.J0Y2H Araip.J4RXP Araip.JKW72 Araip.JS32F Araip.K37W3
Araip.K7J0E Araip.K88FU Araip.KBK7S Araip.KG3H5 Araip.KJS5P Araip.KKB7D Araip.KTL6D Araip.KV5EI Araip.KVV1P Araip.KWS0H Araip.L2ZJ9 Araip.L3XXB Araip.L5JBB Araip.LC3XS Araip.LE6XA Araip.LR8SY Araip.M16D8 Araip.M2R4N Araip.M7ENY Araip.M7FAH Araip.M9H9S Araip.MFA9A Araip.MKI1N Araip.MT4QW Araip.MT86A
Araip.MZK8T Araip.N5K6I Araip.N6BQZ Araip.N7X0P Araip.N8DDP Araip.NE5EV Araip.NS4X8 Araip.NTF4Q Araip.NTR9K Araip.NV83U Araip.NW2X4 Araip.P048V Araip.P1WT2 Araip.P3SU7 Araip.P8ABP Araip.PF7TX Araip.PFC1R Araip.PI28L Araip.PI3PE Araip.PL5HS Araip.PUB53 Araip.PX4H5 Araip.Q3V1M Araip.Q523R Araip.Q9675
Araip.Q9BA1 Araip.Q9FKC Araip.QN4MB Araip.QS5NG Araip.QU1CY Araip.R1ZXJ Araip.R3DDT Araip.R8PMN Araip.RB0FW Araip.RD9MC Araip.RK9DU Araip.RQ8XW Araip.RS9ZU Araip.RUK1K Araip.RV92P Araip.RWR8N Araip.RXW6M Araip.S3Z4R Araip.S4KNL Araip.S5XMZ Araip.S6P3R Araip.S7PUT Araip.S9JTB Araip.SH3RA Araip.SPH3C
Araip.SW9B3 Araip.T3ML8 Araip.T7FES Araip.TCC2K Araip.TG4Z7 Araip.TI3N9 Araip.TQ5RK Araip.TYL9N Araip.U1PZU Araip.U8LVY Araip.UF354 Araip.UJ9HX Araip.UTF6M Araip.UV9X7 Araip.V12TA Araip.V2HWW Araip.V4DDW Araip.V5VZB Araip.V6LCQ Araip.V6V8W Araip.V9I9U Araip.VE3GE Araip.VG2TJ Araip.VH9FH Araip.W2KBF
Araip.W3TWU Araip.W6736 Araip.WD45U Araip.WT55S Araip.X1WDR Araip.X2670 Araip.X5VKC Araip.XA6QM Araip.XC3H4 Araip.XE2LQ Araip.XE9VH Araip.XKG1J Araip.XKX6Z Araip.XT3NR Araip.XV3D7 Araip.XW35H Araip.XWR4N Araip.XX37D Araip.Y03PJ Araip.Y0PMH Araip.Y4745 Araip.Y4KKU Araip.Y5B3K Araip.Y5S4G Araip.Y6K7H
Araip.Y6QH4 Araip.Y8JCL Araip.Y8NM3 Araip.YJS7G Araip.YLE89 Araip.YT0BK Araip.Z0YIE Araip.Z54HF Araip.Z57SD Araip.Z5SSJ Araip.Z789E Araip.Z7THM Araip.Z8WL1 Araip.Z9VMD Araip.ZEW2Y Araip.ZG2VU Araip.ZL743 Araip.ZM35V
